# Phenylalanine metabolism - Brevibacillus laterosporus
KEGG pathway blr00360
Organism: Brevibacillus laterosporus (Prokaryotes > Bacteria > Bacilli > Brevibacillus)
Projected from a reference pathway through KEGG orthologs, so not all of it need apply to this organism.
Class: Metabolism > Amino acid metabolism

[Reactions]
(3S)-3-Hydroxyadipyl-CoA => 3-Oxoadipyl-CoA. (3S)-3-Hydroxyadipyl-CoA + NAD+ <=> 3-Oxoadipyl-CoA + NADH + H+ (R06941, EC 1.1.1.157). Catalysed by 3-hydroxybutyryl-CoA dehydrogenase: BRLA_c044720.
Phenylpyruvate <=> L-Phenylalanine. L-Phenylalanine + 2-Oxoglutarate <=> Phenylpyruvate + L-Glutamate (R00694, EC 2.6.1.1, 2.6.1.9). Catalysed by aspartate aminotransferase: BRLA_c019660; histidinol-phosphate aminotransferase: BRLA_c019280.
Phenylpyruvate => 2-Hydroxyphenylacetate. Phenylpyruvate + Oxygen <=> 2-Hydroxyphenylacetate + CO2 (R01372, EC 1.13.11.27). Catalysed by 4-hydroxyphenylpyruvate dioxygenase: BRLA_c039760.
D-Phenylalanine <=> Phenylpyruvate. D-Phenylalanine + 2-Oxoglutarate <=> Phenylpyruvate + D-Glutamate (R01582, EC 2.6.1.21). Catalysed by D-alanine transaminase: BRLA_c016040.
L-Phenylalanine => L-Tyrosine. Tetrahydrobiopterin + L-Phenylalanine + Oxygen <=> Dihydrobiopterin + L-Tyrosine + H2O (R01795, EC 1.14.16.1). Catalysed by phenylalanine-4-hydroxylase: BRLA_c028110, BRLA_c037180.
